# Solute transport > carrier-mediated transport > MFS superfamily

Organism: Triticum turgidum
Source: MapMan bin assignment (PLAZA 5.0)

Solute transport > carrier-mediated transport > MFS superfamily > SP family (116):
TRITD1Av1G020960, TRITD1Av1G129110, TRITD1Av1G131940, TRITD1Av1G141040, TRITD1Av1G198410, TRITD1Av1G208760, TRITD1Av1G208860, TRITD1Av1G221600, TRITD1Av1G224660, TRITD1Bv1G024170, TRITD1Bv1G124550, TRITD1Bv1G126600, TRITD1Bv1G134520, TRITD1Bv1G188080, TRITD1Bv1G215920, TRITD1Bv1G215960, TRITD1Bv1G219240, TRITD1Bv1G220570, TRITD1Bv1G222290, TRITD1Bv1G222320, TRITD2Av1G010470, TRITD2Av1G066110, TRITD2Av1G066120, TRITD2Av1G066230, TRITD2Av1G076870,
TRITD2Av1G136740, TRITD2Av1G145890, TRITD2Av1G196180, TRITD2Av1G196290, TRITD2Av1G196410, TRITD2Av1G196420, TRITD2Av1G211050, TRITD2Av1G222190, TRITD2Av1G227840, TRITD2Av1G287900, TRITD2Av1G288090, TRITD2Bv1G013920, TRITD2Bv1G077170, TRITD2Bv1G077190, TRITD2Bv1G077200, TRITD2Bv1G077230, TRITD2Bv1G085450, TRITD2Bv1G120100, TRITD2Bv1G129770, TRITD2Bv1G160470, TRITD2Bv1G160500, TRITD2Bv1G160620, TRITD2Bv1G160650, TRITD2Bv1G175110, TRITD2Bv1G184320,
TRITD2Bv1G189450, TRITD2Bv1G256680, TRITD2Bv1G256940, TRITD3Av1G008420, TRITD3Av1G031090, TRITD3Av1G261870, TRITD3Bv1G012270, TRITD3Bv1G027420, TRITD3Bv1G037350, TRITD3Bv1G162020, TRITD3Bv1G256590, TRITD3Bv1G256630, TRITD4Av1G015480, TRITD4Av1G185660, TRITD4Av1G206940, TRITD4Av1G236250, TRITD4Bv1G020540, TRITD4Bv1G147030, TRITD4Bv1G156810, TRITD4Bv1G156840, TRITD4Bv1G183330, TRITD4Bv1G191670, TRITD4Bv1G194430, TRITD4Bv1G201760, TRITD5Av1G000930,
TRITD5Av1G060120, TRITD5Av1G060350, TRITD5Av1G132650, TRITD5Av1G144140, TRITD5Av1G144190, TRITD5Av1G144280, TRITD5Av1G171120, TRITD5Av1G219440, TRITD5Av1G234770, TRITD5Av1G236830, TRITD5Av1G243390, TRITD5Av1G245480, TRITD5Av1G253890, TRITD5Bv1G001160, TRITD5Bv1G051720, TRITD5Bv1G111680, TRITD5Bv1G122750, TRITD5Bv1G134050, TRITD5Bv1G134140, TRITD5Bv1G134210, TRITD5Bv1G162250, TRITD5Bv1G217190, TRITD5Bv1G234170, TRITD6Av1G044830, TRITD6Av1G089220,
TRITD6Av1G149550, TRITD6Av1G199040, TRITD6Av1G206710, TRITD6Av1G226640, TRITD6Bv1G057640, TRITD6Bv1G096050, TRITD6Bv1G193780, TRITD6Bv1G203050, TRITD6Bv1G204750, TRITD6Bv1G227790, TRITD7Av1G048860, TRITD7Av1G277440, TRITD7Bv1G022160, TRITD7Bv1G104400, TRITD7Bv1G181240, TRITD7Bv1G230970

Solute transport > carrier-mediated transport > MFS superfamily > nitrate transporter (NRT2) (18):
TRITD6Av1G006000, TRITD6Av1G006030, TRITD6Av1G006050, TRITD6Av1G006170, TRITD6Av1G006520, TRITD6Av1G006530, TRITD6Av1G006540, TRITD6Av1G006560, TRITD6Bv1G008680, TRITD6Bv1G008690, TRITD6Bv1G008700, TRITD6Bv1G008710, TRITD6Bv1G008870, TRITD6Bv1G008890, TRITD6Bv1G009240, TRITD6Bv1G009270, TRITD6Bv1G009290, TRITD7Av1G231010

Solute transport > carrier-mediated transport > MFS superfamily > N-acetylglucosamine transporter (NGT) (3):
TRITD2Av1G008260, TRITD2Bv1G011560, TRITD6Av1G010550

Solute transport > carrier-mediated transport > MFS superfamily > organic anion transporter (OATP) (2):
TRITD2Av1G223220, TRITD2Bv1G185460

Solute transport > carrier-mediated transport > MFS superfamily > iron-regulated metal cation transporter (FPN) (8):
TRITD5Bv1G043900, TRITD4Bv1G185470, TRITD5Av1G239860, TRITD4Bv1G132900, TRITD5Av1G047180, TRITD7Bv1G151910, TRITD4Av1G037650, TRITD7Av1G192510

Solute transport > carrier-mediated transport > MFS superfamily > ATP:ADP antiporter (NTT) (4):
TRITD6Bv1G084300 TRITD3Av1G153940 TRITD6Av1G079700 TRITD3Bv1G136520

Solute transport > carrier-mediated transport > MFS superfamily > molybdate anion transporter (MOT2) (5):
TRITD7Bv1G125010, TRITD1Bv1G117460, TRITD7Av1G167760, TRITD1Av1G119500, TRITD3Av1G260800

Solute transport > carrier-mediated transport > MFS superfamily > anion transporter (Fabaceae-N70) (30):
TRITD1Av1G181940, TRITD1Bv1G043570, TRITD1Bv1G168860, TRITD2Av1G169720, TRITD2Av1G215290, TRITD2Bv1G141260, TRITD2Bv1G179450, TRITD3Av1G224990, TRITD3Bv1G195490, TRITD3Bv1G204180, TRITD4Av1G130560, TRITD5Av1G113690, TRITD5Av1G184850, TRITD5Av1G221530, TRITD5Bv1G094480, TRITD5Bv1G174440, TRITD5Bv1G214980, TRITD6Av1G031680, TRITD6Bv1G045010, TRITD7Av1G000920, TRITD7Av1G042230, TRITD7Av1G042440, TRITD7Av1G104770, TRITD7Av1G258320, TRITD7Av1G277230,
TRITD7Bv1G015550, TRITD7Bv1G015810, TRITD7Bv1G077740, TRITD7Bv1G208570, TRITD7Bv1G214470

Solute transport > carrier-mediated transport > MFS superfamily > solute transporter (UNE2) (18):
TRITD5Av1G138730, TRITD5Bv1G118500, TRITD5Av1G138750, TRITD5Bv1G226540, TRITD5Bv1G118590, TRITD1Bv1G108820, TRITD4Bv1G144990, TRITD2Bv1G158050, TRITD2Av1G192060, TRITD5Bv1G118550, TRITD1Av1G217660, TRITD1Bv1G203670, TRITD1Av1G109520, TRITD4Av1G025200, TRITD5Av1G227390, TRITD5Bv1G118600, TRITD5Bv1G118510, TRITD5Av1G138670

Solute transport > carrier-mediated transport > MFS superfamily > DHA-1 family (40):
TRITD6Av1G160570, TRITD5Av1G106640, TRITD5Bv1G079210, TRITD5Av1G240360, TRITD4Bv1G022260, TRITD6Av1G164840, TRITD3Av1G097340, TRITD4Bv1G057560, TRITD3Bv1G092520, TRITD6Bv1G150270, TRITD5Bv1G248420, TRITD4Av1G146960, TRITD4Av1G211960, TRITD4Av1G146860, TRITD4Bv1G057590, TRITD3Bv1G219140, TRITD3Bv1G096360, TRITD4Bv1G186380, TRITD4Av1G211850, TRITD3Bv1G092160, TRITD1Av1G133310, TRITD4Bv1G035190, TRITD2Av1G235560, TRITD5Av1G106600, TRITD4Av1G172120,
TRITD5Av1G178400, TRITD5Bv1G248680, TRITD7Av1G016260, TRITD5Av1G098500, TRITD4Av1G146880, TRITD4Av1G246430, TRITD2Bv1G197440, TRITD4Av1G183500, TRITD6Bv1G147170, TRITD5Bv1G086820, TRITD3Av1G089410, TRITD3Av1G089990, TRITD5Bv1G167440, TRITD5Bv1G087380, TRITD1Bv1G127690

Solute transport > carrier-mediated transport > MFS superfamily > OCT family (21):
TRITD5Bv1G194440, TRITD5Av1G199530, TRITD5Av1G199550, TRITD2Av1G265840, TRITD2Av1G249090, TRITD2Bv1G229110, TRITD2Av1G265880, TRITD2Bv1G211290, TRITD5Bv1G188010, TRITD2Av1G265790, TRITD5Av1G256050, TRITD2Av1G265860, TRITD2Bv1G085060, TRITD4Av1G211550, TRITD2Av1G265800, TRITD2Bv1G229160, TRITD2Bv1G079820, TRITD2Av1G076330, TRITD4Bv1G204490, TRITD5Bv1G194420, TRITD5Av1G195200

Solute transport > carrier-mediated transport > MFS superfamily > sugar transporter (SUT/SUC) (14):
TRITD1Av1G073530, TRITD1Bv1G079230, TRITD2Av1G273010, TRITD2Bv1G236270, TRITD4Av1G004860, TRITD4Av1G213630, TRITD4Av1G233630, TRITD4Bv1G169250, TRITD5Av1G001250, TRITD5Bv1G000820, TRITD5Bv1G246600, TRITD6Av1G224140, TRITD6Bv1G224500, TRITD7Av1G026600

Solute transport > carrier-mediated transport > MFS superfamily > small solute transporter (BT1) (16):
TRITD5Av1G218140, TRITD5Bv1G131840, TRITD3Bv1G081540, TRITD3Bv1G024740, TRITD3Av1G076280, TRITD2Bv1G177160, TRITD7Bv1G021350, TRITD1Av1G156450, TRITD2Av1G267460, TRITD2Bv1G104600, TRITD1Bv1G142980, TRITD3Av1G021080, TRITD3Bv1G081470, TRITD7Av1G047480, TRITD2Av1G116270, TRITD5Av1G142480

Solute transport > carrier-mediated transport > MFS superfamily > phosphate transporter (PHT1) (25):
TRITD2Bv1G013830, TRITD4Av1G202300, TRITD4Av1G222420, TRITD4Av1G222430, TRITD4Av1G225790, TRITD4Av1G225800, TRITD4Av1G225810, TRITD4Av1G243680, TRITD4Av1G243690, TRITD4Av1G243700, TRITD4Bv1G003220, TRITD4Bv1G181200, TRITD4Bv1G181230, TRITD4Bv1G181240, TRITD4Bv1G181280, TRITD4Bv1G181310, TRITD4Bv1G188520, TRITD5Av1G226940, TRITD5Bv1G225880, TRITD5Bv1G238250, TRITD6Av1G143100, TRITD6Bv1G134460, TRITD7Av1G018070, TRITD7Av1G081730, TRITD7Bv1G056800

Solute transport > carrier-mediated transport > MFS superfamily > phosphate transporter (PHT4) (15):
TRITD1Av1G173430, TRITD1Av1G193200, TRITD1Bv1G159100, TRITD1Bv1G183430, TRITD3Av1G097240, TRITD3Av1G223350, TRITD3Av1G262280, TRITD3Bv1G096570, TRITD3Bv1G205580, TRITD3Bv1G256770, TRITD4Av1G205630, TRITD4Av1G247890, TRITD4Bv1G001140, TRITD5Av1G193380, TRITD5Bv1G186110

Solute transport > carrier-mediated transport > MFS superfamily > organic phosphate/glycerol-3-phosphate permease (G3P) (8):
TRITD2Av1G242680, TRITD7Bv1G113990, TRITD6Bv1G141260, TRITD7Av1G153410, TRITD6Av1G155420, TRITD2Bv1G203230, TRITD7Av1G042970, TRITD7Bv1G016690

Solute transport > carrier-mediated transport > MFS superfamily > anion transporter (NRT1/PTR) (211):
TRITD1Av1G006130 TRITD1Av1G015410 TRITD1Av1G092170 TRITD1Av1G092270 TRITD1Av1G129380 TRITD1Av1G135900 TRITD1Av1G135930 TRITD1Av1G163400 TRITD1Av1G163530 TRITD1Av1G163540 TRITD1Av1G168890 TRITD1Av1G168940 TRITD1Bv1G007270 TRITD1Bv1G096880 TRITD1Bv1G096920 TRITD1Bv1G124720 TRITD1Bv1G130020 TRITD1Bv1G130050 TRITD1Bv1G149370 TRITD1Bv1G149450 TRITD1Bv1G149470 TRITD1Bv1G154740 TRITD1Bv1G154750 TRITD1Bv1G154770 TRITD1Bv1G192100
TRITD2Av1G001840 TRITD2Av1G001860 TRITD2Av1G007090 TRITD2Av1G010000 TRITD2Av1G010060 TRITD2Av1G059110 TRITD2Av1G150130 TRITD2Av1G189150 TRITD2Av1G200380 TRITD2Av1G211090 TRITD2Av1G211110 TRITD2Av1G211120 TRITD2Av1G211290 TRITD2Av1G244830 TRITD2Av1G254760 TRITD2Av1G292920 TRITD2Av1G292970 TRITD2Av1G292980 TRITD2Av1G293030 TRITD2Av1G293040 TRITD2Av1G293050 TRITD2Av1G294850 TRITD2Bv1G002740 TRITD2Bv1G069510 TRITD2Bv1G127150
TRITD2Bv1G154500 TRITD2Bv1G163750 TRITD2Bv1G175130 TRITD2Bv1G175140 TRITD2Bv1G175280 TRITD2Bv1G189010 TRITD2Bv1G205670 TRITD2Bv1G216340 TRITD2Bv1G216420 TRITD2Bv1G262690 TRITD2Bv1G262700 TRITD2Bv1G262750 TRITD2Bv1G262760 TRITD2Bv1G262800 TRITD2Bv1G262810 TRITD2Bv1G262820 TRITD2Bv1G264300 TRITD2Bv1G264410 TRITD3Av1G015030 TRITD3Av1G015090 TRITD3Av1G023240 TRITD3Av1G090690 TRITD3Av1G181410 TRITD3Av1G192180 TRITD3Av1G192190
TRITD3Av1G227650 TRITD3Av1G227780 TRITD3Av1G227790 TRITD3Av1G227860 TRITD3Av1G227870 TRITD3Av1G227900 TRITD3Av1G227940 TRITD3Av1G228100 TRITD3Av1G228120 TRITD3Av1G231240 TRITD3Av1G239850 TRITD3Av1G239860 TRITD3Bv1G018890 TRITD3Bv1G019060 TRITD3Bv1G019070 TRITD3Bv1G019220 TRITD3Bv1G024800 TRITD3Bv1G027250 TRITD3Bv1G093000 TRITD3Bv1G160810 TRITD3Bv1G174800 TRITD3Bv1G174830 TRITD3Bv1G213570 TRITD3Bv1G213600 TRITD3Bv1G213620
TRITD3Bv1G213640 TRITD3Bv1G214530 TRITD3Bv1G214550 TRITD3Bv1G218000 TRITD3Bv1G218120 TRITD3Bv1G230990 TRITD3Bv1G231000 TRITD3Bv1G263550 TRITD4Av1G028860 TRITD4Av1G028880 TRITD4Av1G028890 TRITD4Av1G028960 TRITD4Av1G167590 TRITD4Av1G190580 TRITD4Av1G198820 TRITD4Av1G199460 TRITD4Av1G232620 TRITD4Av1G249760 TRITD4Av1G249800 TRITD4Av1G249850 TRITD4Bv1G007620 TRITD4Bv1G015970 TRITD4Bv1G018280 TRITD4Bv1G032390 TRITD4Bv1G140370
TRITD4Bv1G140400 TRITD4Bv1G140460 TRITD4Bv1G140530 TRITD4Bv1G140550 TRITD4Bv1G191460 TRITD4Bv1G201580 TRITD4Bv1G203170 TRITD4Bv1G203430 TRITD4Bv1G207870 TRITD5Av1G002430 TRITD5Av1G016510 TRITD5Av1G021600 TRITD5Av1G025270 TRITD5Av1G025340 TRITD5Av1G114420 TRITD5Av1G203730 TRITD5Av1G209770 TRITD5Av1G234850 TRITD5Av1G234910 TRITD5Av1G236430 TRITD5Av1G243130 TRITD5Av1G252080 TRITD5Av1G254540 TRITD5Bv1G001230 TRITD5Bv1G015830
TRITD5Bv1G015860 TRITD5Bv1G024890 TRITD5Bv1G025010 TRITD5Bv1G097770 TRITD5Bv1G141150 TRITD5Bv1G199510 TRITD5Bv1G206330 TRITD5Bv1G234240 TRITD5Bv1G234300 TRITD6Av1G007800 TRITD6Av1G012040 TRITD6Av1G049770 TRITD6Av1G168030 TRITD6Av1G170100 TRITD6Av1G170580 TRITD6Av1G176010 TRITD6Av1G213890 TRITD6Bv1G012170 TRITD6Bv1G017940 TRITD6Bv1G062670 TRITD6Bv1G153720 TRITD6Bv1G156500 TRITD6Bv1G156850 TRITD6Bv1G164770 TRITD6Bv1G212210
TRITD7Av1G013020 TRITD7Av1G013090 TRITD7Av1G027640 TRITD7Av1G035930 TRITD7Av1G035950 TRITD7Av1G066080 TRITD7Av1G071180 TRITD7Av1G154390 TRITD7Av1G197690 TRITD7Av1G205310 TRITD7Av1G205330 TRITD7Av1G205350 TRITD7Av1G205480 TRITD7Av1G223080 TRITD7Av1G223400 TRITD7Av1G245760 TRITD7Av1G262270 TRITD7Av1G270580 TRITD7Bv1G006810 TRITD7Bv1G006820 TRITD7Bv1G006840 TRITD7Bv1G006980 TRITD7Bv1G014730 TRITD7Bv1G042160 TRITD7Bv1G047230
TRITD7Bv1G109590 TRITD7Bv1G114240 TRITD7Bv1G147650 TRITD7Bv1G159470 TRITD7Bv1G159510 TRITD7Bv1G159620 TRITD7Bv1G171080 TRITD7Bv1G175420 TRITD7Bv1G175500 TRITD7Bv1G175540 TRITD7Bv1G194000

Identifier: 24.2.2
Parent bin: Solute transport > carrier-mediated transport
Child terms with annotated genes: Solute transport > carrier-mediated transport > MFS superfamily > SP family (116); Solute transport > carrier-mediated transport > MFS superfamily > nitrate transporter (NRT2) (18); Solute transport > carrier-mediated transport > MFS superfamily > N-acetylglucosamine transporter (NGT) (3); Solute transport > carrier-mediated transport > MFS superfamily > organic anion transporter (OATP) (2); Solute transport > carrier-mediated transport > MFS superfamily > iron-regulated metal cation transporter (FPN) (8); Solute transport > carrier-mediated transport > MFS superfamily > ATP:ADP antiporter (NTT) (4); Solute transport > carrier-mediated transport > MFS superfamily > molybdate anion transporter (MOT2) (5); Solute transport > carrier-mediated transport > MFS superfamily > anion transporter (Fabaceae-N70) (30); Solute transport > carrier-mediated transport > MFS superfamily > solute transporter (UNE2) (18); Solute transport > carrier-mediated transport > MFS superfamily > DHA-1 family (40); Solute transport > carrier-mediated transport > MFS superfamily > OCT family (21); Solute transport > carrier-mediated transport > MFS superfamily > sugar transporter (SUT/SUC) (14); Solute transport > carrier-mediated transport > MFS superfamily > small solute transporter (BT1) (16); Solute transport > carrier-mediated transport > MFS superfamily > phosphate transporter (PHT1) (25); Solute transport > carrier-mediated transport > MFS superfamily > phosphate transporter (PHT4) (15); Solute transport > carrier-mediated transport > MFS superfamily > organic phosphate/glycerol-3-phosphate permease (G3P) (8); Solute transport > carrier-mediated transport > MFS superfamily > anion transporter (NRT1/PTR) (211)
